Gut microbiome atlas model msp_0480: Pentose and glucuronate interconversions
Organism: unclassified Lachnospiraceae (metagenomic species pangenome msp_0480)
11 reactions.
The model file names no subsystems; reactions are grouped by the subsystem or pathway that their identifiers have in BiGG, VMH, KEGG or MetaCyc, so a group may be only a fragment of its pathway.

1. UDPglucose:NAD+ oxidoreductase, EC 1.1.1.22
   H2O + 2 NAD + UDP-glucose => 2 NADH + 3 H+ + UDPglucuronate  (cytosol)

2. ATP:D-ribulose 5-phosphotransferase, EC 2.7.1.16, 2.7.1.47
   ATP + D-Ribulose => ADP + D-Ribulose5-phosphate  (cytosol)

3. 2-Dehydro-3-deoxy-D-gluconate:NAD+ 5-oxidoreductase, EC 1.1.1.125, 1.1.1.127
   NADH + H+ + 2,5-Diketo-3-deoxy-D-gluconate => NAD + 2-keto-3-deoxygluconate  (cytosol)

4. ATP:D-xylulose 5-phosphotransferase, EC 2.7.1.17
   ATP + D-Lyxulose => ADP + D-Xylulose5-phosphate  (cytosol)

5. L-ribulose-5-phosphate 4-epimerase, EC 5.1.3.4
   L-ribulose-5-phosphate <=> D-Xylulose5-phosphate  (cytosol)

6. ATP:L-ribulose 5-phosphotransferase, EC 2.7.1.16
   ATP + L-Ribulose => ADP + L-ribulose-5-phosphate  (cytosol)

7. D-Altronate:NAD+ 3-oxidoreductase, EC 1.1.1.58
   NAD + D-Altronate <=> NADH + H+ + D-Tagaturonate  (cytosol)

8. D-Galacturonate ketol-isomerase, EC 5.3.1.12
   D-Galacturonate <=> D-Tagaturonate  (cytosol)

9. rxn05122, EC 3.2.1.67
   H2O + Digalacturonate => 2 D-Galacturonate  (cytosol)

10. beta-D-Glucuronoside glucuronosohydrolase, EC 3.2.1.31
   H2O + Glucuronide => Alcohol + Glucuronate  (cytosol)

11. D-Glucuronate ketol-isomerase, EC 5.3.1.12
   Glucuronate <=> D-Fructuronate  (cytosol)